A KEGG organism pathway
Organism: Paraburkholderia acidiphila (Prokaryotes > Bacteria > Betaproteobacteria > Paraburkholderia)
Projected from a reference pathway through KEGG orthologs, so not all of it need apply to this organism.

[Reactions]
- trans,trans-Farnesyl diphosphate => Presqualene diphosphate. 2 trans,trans-Farnesyl diphosphate <=> Diphosphate + Presqualene diphosphate (R00702, EC 2.5.1.21). Catalysed by farnesyl-diphosphate farnesyltransferase: FAZ97_17710.
- Presqualene diphosphate => Squalene. Presqualene diphosphate + NADPH + H+ <=> Diphosphate + Squalene + NADP+ (R02872, EC 2.5.1.21). Catalysed by farnesyl-diphosphate farnesyltransferase: FAZ97_17710.
- Squalene <=> Diploptene (R07322, EC 5.4.99.17). Catalysed by squalene-hopene/tetraprenyl-beta-curcumene cyclase: shc (FAZ97_21335), shc (FAZ97_23545).
- Squalene => Diplopterol. Squalene + H2O <=> Diplopterol (R07323, EC 4.2.1.129). Catalysed by squalene-hopene/tetraprenyl-beta-curcumene cyclase: shc.

Name of this pathway: Sesquiterpenoid and triterpenoid biosynthesis - Paraburkholderia acidiphila
KEGG pathway pacp00909
Class: Metabolism > Metabolism of terpenoids and polyketides
